Organism: Saccharomonospora marina XMU15. Proteins placed by automatic annotation (unreviewed entries).

Other members. Genes: SacmaDRAFT_4543 (H5XBT9)

Pathway: protein glycosylation (protein modification) in Saccharomonospora marina XMU15.
